# LOC107403500 targets

Organism: Ziziphus jujuba
Source: PlantRegMap
Method: promoter motif matches that lie in conserved elements or pass the FunTFBS conservation filter

Targets with a functional binding site (FunTFBS) (114):
LOC107403466, LOC107403500, LOC107403567, LOC107403741, LOC107403853, LOC107404500, LOC107405176, LOC107405326, LOC107405385, LOC107405834, LOC107406224, LOC107406408, LOC107406866, LOC107407107, LOC107407667, LOC107409753, LOC107410404, LOC107411032, LOC107411200, LOC107411512, LOC107412161, LOC107412173, LOC107412467, LOC107412610, LOC107413400,
LOC107413497, LOC107414025, LOC107414550, LOC107414551, LOC107414598, LOC107414602, LOC107414739, LOC107414798, LOC107415090, LOC107415929, LOC107416005, LOC107416140, LOC107416156, LOC107416839, LOC107418349, LOC107418459, LOC107418510, LOC107418709, LOC107418840, LOC107418883, LOC107419047, LOC107419806, LOC107420135, LOC107420551, LOC107420622,
LOC107420741, LOC107420785, LOC107420965, LOC107420972, LOC107421318, LOC107421423, LOC107421558, LOC107421607, LOC107421704, LOC107421804, LOC107421809, LOC107422360, LOC107422510, LOC107422709, LOC107422816, LOC107422896, LOC107422988, LOC107423040, LOC107423162, LOC107423181, LOC107423712, LOC107423743, LOC107424154, LOC107424161, LOC107424538,
LOC107424545, LOC107424827, LOC107424911, LOC107425024, LOC107425089, LOC107425182, LOC107425633, LOC107425944, LOC107426365, LOC107426387, LOC107426469, LOC107426702, LOC107427302, LOC107427314, LOC107427535, LOC107428034, LOC107428844, LOC107429004, LOC107429254, LOC107430678, LOC107430732, LOC107430840, LOC107431042, LOC107431269, LOC107431933,
LOC107432371, LOC107432685, LOC107432751, LOC107433250, LOC107433661, LOC107433857, LOC107434086, LOC107434250, LOC107434906, LOC107435096, LOC107435229, LOC107435434, LOC107435497, LOC107435599

Targets with a motif in a conserved element (352):
LOC107403311, LOC107403364, LOC107403447, LOC107403448, LOC107403596, LOC107403625, LOC107403657, LOC107403792, LOC107403845, LOC107403983, LOC107403993, LOC107404004, LOC107404101, LOC107404161, LOC107404304, LOC107404506, LOC107404516, LOC107404534, LOC107404559, LOC107404609, LOC107404626, LOC107404648, LOC107404717, LOC107404723, LOC107404773,
LOC107405180, LOC107405213, LOC107405396, LOC107405487, LOC107405598, LOC107405690, LOC107405712, LOC107405894, LOC107406101, LOC107406159, LOC107406277, LOC107406295, LOC107406389, LOC107406488, LOC107406499, LOC107406513, LOC107406517, LOC107406579, LOC107406622, LOC107406789, LOC107406811, LOC107406931, LOC107406932, LOC107406955, LOC107406980,
LOC107407057, LOC107407099, LOC107407188, LOC107407230, LOC107407231, LOC107407302, LOC107407303, LOC107407385, LOC107407572, LOC107407617, LOC107407723, LOC107408802, LOC107409841, LOC107410227, LOC107410388, LOC107410456, LOC107410557, LOC107410626, LOC107410627, LOC107410630, LOC107410851, LOC107410871, LOC107410954, LOC107410974, LOC107411013,
LOC107411031, LOC107411075, LOC107411088, LOC107411493, LOC107411864, LOC107411913, LOC107411985, LOC107411989, LOC107412071, LOC107412081, LOC107412774, LOC107412952, LOC107412953, LOC107413113, LOC107413137, LOC107413166, LOC107413215, LOC107413346, LOC107413377, LOC107413542, LOC107413629, LOC107413708, LOC107413755, LOC107413775, LOC107413813,
LOC107413948, LOC107414066, LOC107414543, LOC107414546, LOC107414597, LOC107414764, LOC107415019, LOC107415036, LOC107415037, LOC107415068, LOC107415302, LOC107415928, LOC107416063, LOC107416269, LOC107416559, LOC107416581, LOC107416785, LOC107416822, LOC107416863, LOC107417282, LOC107417309, LOC107417343, LOC107417366, LOC107417368, LOC107417456,
LOC107417809, LOC107417971, LOC107418072, LOC107418104, LOC107418172, LOC107418252, LOC107418263, LOC107418271, LOC107418277, LOC107418278, LOC107418798, LOC107418850, LOC107418970, LOC107419021, LOC107419280, LOC107419703, LOC107419713, LOC107419839, LOC107419920, LOC107420003, LOC107420009, LOC107420097, LOC107420199, LOC107420315, LOC107420326,
LOC107420419, LOC107420606, LOC107420677, LOC107420784, LOC107420936, LOC107421007, LOC107421028, LOC107421098, LOC107421126, LOC107421435, LOC107421514, LOC107421830, LOC107422027, LOC107422049, LOC107422060, LOC107422132, LOC107422361, LOC107422443, LOC107422474, LOC107422845, LOC107422878, LOC107422981, LOC107423043, LOC107423067, LOC107423126,
LOC107423141, LOC107423293, LOC107423373, LOC107423464, LOC107423515, LOC107423668, LOC107423713, LOC107423762, LOC107423767, LOC107423780, LOC107423806, LOC107423809, LOC107423841, LOC107423852, LOC107423871, LOC107424038, LOC107424067, LOC107424137, LOC107424208, LOC107424384, LOC107424536, LOC107424575, LOC107424581, LOC107424599, LOC107424630,
LOC107424640, LOC107424785, LOC107424798, LOC107425079, LOC107425211, LOC107425396, LOC107425397, LOC107425673, LOC107425674, LOC107425752, LOC107425894, LOC107425921, LOC107425980, LOC107426069, LOC107426075, LOC107426216, LOC107426267, LOC107426390, LOC107426466, LOC107426617, LOC107426740, LOC107426777, LOC107426796, LOC107426877, LOC107426928,
LOC107426991, LOC107427331, LOC107427355, LOC107427570, LOC107427761, LOC107427794, LOC107427848, LOC107427865, LOC107427867, LOC107427873, LOC107427883, LOC107427995, LOC107428058, LOC107428312, LOC107428319, LOC107428384, LOC107428403, LOC107428442, LOC107428464, LOC107428478, LOC107428570, LOC107428581, LOC107428584, LOC107428621, LOC107428676,
LOC107428679, LOC107428685, LOC107428691, LOC107428741, LOC107428801, LOC107428827, LOC107428853, LOC107428893, LOC107428962, LOC107428978, LOC107429080, LOC107429135, LOC107429189, LOC107429283, LOC107429284, LOC107429315, LOC107429517, LOC107429701, LOC107429936, LOC107430006, LOC107430058, LOC107430306, LOC107430415, LOC107430488, LOC107430695,
LOC107430723, LOC107430753, LOC107430764, LOC107430836, LOC107430939, LOC107431025, LOC107431318, LOC107431445, LOC107431500, LOC107431523, LOC107431567, LOC107431597, LOC107431738, LOC107431767, LOC107431777, LOC107431836, LOC107431919, LOC107431965, LOC107432017, LOC107432067, LOC107432186, LOC107432190, LOC107432355, LOC107432422, LOC107432429,
LOC107432555, LOC107432582, LOC107432603, LOC107432655, LOC107432793, LOC107432796, LOC107433121, LOC107433133, LOC107433148, LOC107433196, LOC107433205, LOC107433232, LOC107433249, LOC107433577, LOC107433578, LOC107433600, LOC107433636, LOC107433771, LOC107433799, LOC107433804, LOC107433854, LOC107433873, LOC107433895, LOC107434223, LOC107434236,
LOC107434239, LOC107434348, LOC107434398, LOC107434447, LOC107434645, LOC107434828, LOC107434861, LOC107434884, LOC107434904, LOC107434922, LOC107434954, LOC107435072, LOC107435190, LOC107435387, LOC107435591, LOC107435630, LOC107435717, LOC107435813, LOC107435840, LOC107435861, TRNAC-ACA, TRNAE-CUC, TRNAI-UAU, TRNAM-CAU, TRNAP-AGG,
TRNAR-ACG, TRNAT-UGU

Product: transcription factor TCP20
